Organism: Mus musculus (translated from human by orthology)

Regulation collected from pathway and interaction resources:
1. Hipk3 (Homeodomain-interacting protein kinase 3) acts on [this gene product] [HPRD, PhosphoPoint, SPIKE; PMID 15231748]
2. Fos (Protein c-Fos) regulates transcription of [this gene product] [ENCODE-proximal, HOCOMOCO, PAZAR, DoRothEA confidence C; PMID 20139302]

Target: Mtmr4
Identifier: Q91XS1
Protein name: Phosphatidylinositol-3,5-bisphosphate 3-phosphatase MTMR4